# Amino sugar and nucleotide sugar metabolism - Gymnogyps californianus (California condor)
KEGG pathway gcl00520
Organism: Gymnogyps californianus (California condor) (Eukaryotes > Animals > Birds > Accipitriformes)
Projected from a reference pathway through KEGG orthologs, so not all of it need apply to this organism.
Class: Metabolism > Glycan biosynthesis and metabolism

## UDP-GlcNAc biosynthesis, eukaryotes, Fru-6P => UDP-GlcNAc (module M00892, complete in this genome)
(1) D-Fructose 6-phosphate => D-Glucosamine 6-phosphate. L-Glutamine + D-Fructose 6-phosphate <=> L-Glutamate + D-Glucosamine 6-phosphate (R00768, EC 2.6.1.16). Catalysed by glutamine---fructose-6-phosphate transaminase (isomerizing): GFPT2 (127022019), GFPT1 (127025257).
(2) D-Glucosamine 6-phosphate => N-Acetyl-D-glucosamine 6-phosphate. Acetyl-CoA + D-Glucosamine 6-phosphate <=> CoA + N-Acetyl-D-glucosamine 6-phosphate (R02058, EC 2.3.1.4). Catalysed by glucosamine-phosphate N-acetyltransferase: GNPNAT1 (127016750).
(3) N-Acetyl-D-glucosamine 6-phosphate <=> N-Acetyl-alpha-D-glucosamine 1-phosphate (R08193, EC 5.4.2.3). Catalysed by phosphoacetylglucosamine mutase: PGM3 (127015301).
(4) N-Acetyl-alpha-D-glucosamine 1-phosphate => UDP-N-acetyl-alpha-D-glucosamine. UTP + N-Acetyl-alpha-D-glucosamine 1-phosphate <=> Diphosphate + UDP-N-acetyl-alpha-D-glucosamine (R00416, EC 2.7.7.23). Catalysed by UDP-N-acetylglucosamine/UDP-N-acetylgalactosamine diphosphorylase: UAP1 (127019194), UAP1L1 (127023750).

## UDP-Glc biosynthesis, Glc => UDP-Glc (module M00549, complete in this genome)
(1) alpha-D-Glucose => alpha-D-Glucose 6-phosphate. ATP + alpha-D-Glucose <=> ADP + alpha-D-Glucose 6-phosphate (R01786, EC 2.7.1.1, 2.7.1.2). Catalysed by hexokinase: 127017490, 127017516, HK2 (127025342); glucokinase: GCK (127028242).
(2) alpha-D-Glucose 6-phosphate <=> D-Glucose 1-phosphate. D-Glucose 1-phosphate <=> alpha-D-Glucose 6-phosphate (R00959, EC 5.4.2.2). Catalysed by phosphoglucomutase: PGM1 (127018900); phosphoglucomutase / phosphopentomutase: PGM2 (127015755).
(3) D-Glucose 1-phosphate <=> UDP-glucose. UTP + D-Glucose 1-phosphate <=> Diphosphate + UDP-glucose (R00289, EC 2.7.7.9). Catalysed by UTP--glucose-1-phosphate uridylyltransferase: UGP2 (127015197).

## GDP-Man biosynthesis, Man => GDP-Man (module M01015, complete in this genome)
(1) D-Mannose => D-Mannose 6-phosphate. ATP + D-Mannose <=> ADP + D-Mannose 6-phosphate (R01326, EC 2.7.1.1). Catalysed by hexokinase: 127017490, 127017516, HK2.
(2) D-Mannose 6-phosphate <=> D-Mannose 1-phosphate (R01818, EC 5.4.2.8). Catalysed by phosphomannomutase: PMM2 (127022337), PMM1 (127029401).
(3) D-Mannose 1-phosphate <=> GDP-mannose. GTP + D-Mannose 1-phosphate <=> Diphosphate + GDP-mannose (R00885, EC 2.7.7.13). Catalysed by mannose-1-phosphate guanylyltransferase: GMPPB (127021462).

## GDP-L-Fuc biosynthesis, L-Fuc => GDP-L-Fuc (module M01001, complete in this genome)
(1) L-Fucose => L-Fucose 1-phosphate. ATP + L-Fucose <=> ADP + L-Fucose 1-phosphate (R03161, EC 2.7.1.52). Catalysed by fucokinase: FCSK (127021001).
(2) L-Fucose 1-phosphate <=> GDP-L-fucose. GTP + L-Fucose 1-phosphate <=> Diphosphate + GDP-L-fucose (R01951, EC 2.7.7.30). Catalysed by fucose-1-phosphate guanylyltransferase: FPGT (127019099).

## UDP-Xyl/L-Ara biosynthesis, UDP-Glc => UDP-Xyl => UDP-L-Ala (module M00997, partly present)
(1) UDP-glucose => UDP-glucuronate. UDP-glucose + H2O + 2 NAD+ <=> UDP-glucuronate + 2 NADH + 2 H+ (R00286, EC 1.1.1.22). Catalysed by UDPglucose 6-dehydrogenase: UGDH (127015390).
(2) UDP-glucuronate => UDP-D-xylose. UDP-glucuronate <=> UDP-D-xylose + CO2 (R01384, EC 4.1.1.35). Catalysed by UDP-glucuronate decarboxylase: UXS1 (127016536).
(3) UDP-D-xylose <=> UDP-L-arabinose. Reaction R01473. No gene is listed for this step.

## Further reactions
N-Acetyl-alpha-D-galactosamine 1-phosphate <=> UDP-N-acetyl-D-galactosamine. UTP + N-Acetyl-alpha-D-galactosamine 1-phosphate <=> Diphosphate + UDP-N-acetyl-D-galactosamine (R10183, EC 2.7.7.83). Catalysed by UDP-N-acetylglucosamine/UDP-N-acetylgalactosamine diphosphorylase: UAP1, UAP1L1.
N-Acetyl-D-glucosamine => N-Acetyl-D-glucosamine 6-phosphate. ATP + N-Acetyl-D-glucosamine <=> ADP + N-Acetyl-D-glucosamine 6-phosphate (R01201, EC 2.7.1.59). Catalysed by N-acetylglucosamine kinase: NAGK (127015926).
D-Fructose 6-phosphate <=> D-Mannose 6-phosphate. D-Mannose 6-phosphate <=> D-Fructose 6-phosphate (R00772, EC 5.3.1.8). Catalysed by mannose-6-phosphate isomerase: MPI (127020487).
alpha-D-Galactose => alpha-D-Galactose 1-phosphate. ATP + alpha-D-Galactose <=> ADP + alpha-D-Galactose 1-phosphate (R01092, EC 2.7.1.6). Catalysed by galactokinase: GALK1 (127024058).
UDP-glucose <=> UDP-alpha-D-galactose (R00291, EC 5.1.3.2). Catalysed by UDP-glucose 4-epimerase: GALE (127025027).
D-Glucosamine 6-phosphate => D-Fructose 6-phosphate. D-Glucosamine 6-phosphate + H2O <=> D-Fructose 6-phosphate + Ammonia (R00765, EC 3.5.99.6). Catalysed by glucosamine-6-phosphate deaminase: GNPDA2 (127015790), GNPDA1 (127022103).
Chitin => N-Acetyl-D-glucosamine. Chitin + H2O <=> N-Acetyl-D-glucosamine + Chitin (R01206, EC 3.2.1.14). Catalysed by chitinase: 127026161.
N-Acetyl-D-mannosamine => N-Acetyl-D-mannosamine 6-phosphate. ATP + N-Acetyl-D-mannosamine <=> ADP + N-Acetyl-D-mannosamine 6-phosphate (R02705, EC 2.7.1.60). Catalysed by bifunctional UDP-N-acetylglucosamine 2-epimerase / N-acetylmannosamine kinase: GNE (127027492).
N-Acetyl-D-glucosamine 6-phosphate => D-Glucosamine 6-phosphate. N-Acetyl-D-glucosamine 6-phosphate + H2O <=> D-Glucosamine 6-phosphate + Acetate (R02059, EC 3.5.1.25). Catalysed by N-acetylglucosamine-6-phosphate deacetylase: AMDHD2 (127022640).
D-Glucosamine => D-Glucosamine 6-phosphate. ATP + D-Glucosamine <=> ADP + D-Glucosamine 6-phosphate (R01961, EC 2.7.1.1). Catalysed by hexokinase: 127017490, 127017516, HK2.
Chitin => Chitobiose. Chitin + H2O <=> Chitobiose + Chitin (R02334, EC 3.2.1.14). Catalysed by chitinase: 127026161.
Chitobiose => N-Acetyl-D-glucosamine. Chitobiose + H2O <=> 2 N-Acetyl-D-glucosamine (R00022, EC 3.2.1.52). Catalysed by hexosaminidase: HEXA (127020856), HEXB (127027120).
alpha-D-Glucose 6-phosphate <=> beta-D-Fructose 6-phosphate (R02740, EC 5.3.1.9). Catalysed by glucose-6-phosphate isomerase: GPI (127021155).
alpha-D-Glucose 6-phosphate <=> D-Fructose 6-phosphate (R13199, EC 5.3.1.9). Catalysed by glucose-6-phosphate isomerase: GPI.
D-Fructose => D-Fructose 6-phosphate. ATP + D-Fructose <=> ADP + D-Fructose 6-phosphate (R00760, EC 2.7.1.1). Catalysed by hexokinase: 127017490, 127017516, HK2.
N-Acetyl-D-galactosamine => N-Acetyl-alpha-D-galactosamine 1-phosphate. N-Acetyl-D-galactosamine + ATP <=> N-Acetyl-alpha-D-galactosamine 1-phosphate + ADP (R08967, EC 2.7.1.157). Catalysed by N-acetylgalactosamine kinase: GALK2 (127020826).

## Modules complete in this genome
UDP-Glc biosynthesis, Glc => UDP-Glc (M00549)
UDP-GlcNAc biosynthesis, eukaryotes, Fru-6P => UDP-GlcNAc (M00892)
UDP-GlcNAc biosynthesis, GlcNAc => UDP-GlcNAc (M01003)
GDP-Man biosynthesis, Man => GDP-Man (M01015)
GDP-L-Fuc biosynthesis, L-Fuc => GDP-L-Fuc (M01001)
GDP-Man biosynthesis, Fru-6P => GDP-Man (M01000)
